# Phytohormone action > jasmonic acid > biosynthesis > oxophytodienoate export protein (JASSY)

Organism: Schrenkiella parvula
Source: MapMan bin assignment (PLAZA 5.0)

Genes assigned to this bin (2):
- Sp1g21020
- Sp5g25550

Identifier: 11.7.1.5
Parent bin: Phytohormone action > jasmonic acid > biosynthesis
